Nitrate reduction (assimilation) in Rhodotorula diobovata

Class: Nitrogen metabolism. Proteins placed by automatic annotation (unreviewed entries).

Other members. Genes: DMC30DRAFT_410642 (A0A5C5G362)
